One subsystem of AGORA2 Ochrobactrum anthropi FRAF13, a genome-scale metabolic model of Ochrobactrum anthropi FRAF13, version 2.01: 30 reactions and 39 genes.
Reactions are grouped by the subsystem they have in other AGORA2 strains.

reaction | equation | compartment | EC | gene rule | PMID
5-dehydro-D-gluconate reductase | 5-Dehydro-D-gluconate + H+ + NADPH <=> D-gluconate + NADP+ | cytoplasm | 1.1.1.69 | Ochrobactrum_anthropi_FRAF13__.RAST.CDS.3117 | -
gluconate 2-dehydrogenase (acceptor) | FAD + D-gluconate => 2-Dehydro-D-gluconate + FADH2 | cytoplasm | 1.1.99.3 | Ochrobactrum_anthropi_FRAF13__.RAST.CDS.1058 or Ochrobactrum_anthropi_FRAF13__.RAST.CDS.1059 or Ochrobactrum_anthropi_FRAF13__.RAST.CDS.1057 | -
D-Glucono-1,5-lactone lactonohydrolase | Gluconolactone + H2O <=> D-gluconate + H+ | cytoplasm | 3.1.1.17 | Ochrobactrum_anthropi_FRAF13__.RAST.CDS.4404 or Ochrobactrum_anthropi_FRAF13__.RAST.CDS.2953 or Ochrobactrum_anthropi_FRAF13__.RAST.CDS.263 | -
Gluconate dehydratase | D-gluconate => 2-Dehydro-3-deoxy-D-gluconate + H2O | cytoplasm | 4.2.1.39 | Ochrobactrum_anthropi_FRAF13__.RAST.CDS.3112 or Ochrobactrum_anthropi_FRAF13__.RAST.CDS.4405 | -
gluconokinase | ATP + D-gluconate => 6-Phospho-D-gluconate + ADP + H+ | cytoplasm | 2.7.1.12 | Ochrobactrum_anthropi_FRAF13__.RAST.CDS.3118 | -
6-phosphogluconate dehydratase | 6-Phospho-D-gluconate => 2-Dehydro-3-deoxy-D-gluconate 6-phosphate + H2O | cytoplasm | 4.2.1.12 | Ochrobactrum_anthropi_FRAF13__.RAST.CDS.2902 | -
2-dehydro-3-deoxy-D-gluconate-6-phosphate | 2-Dehydro-3-deoxy-D-gluconate 6-phosphate <=> Glyceraldehyde 3-phosphate + Pyruvate | cytoplasm | 4.1.2.14 | (Ochrobactrum_anthropi_FRAF13__.RAST.CDS.3702 or Ochrobactrum_anthropi_FRAF13__.RAST.CDS.3494) and (Ochrobactrum_anthropi_FRAF13__.RAST.CDS.3494 or Ochrobactrum_anthropi_FRAF13__.RAST.CDS.3702) | -
2-Deoxy-D-ribose-5-phosphate acetaldehyde-lyase | 2-deoxy-D-ribose 5-phosphate(2-) <=> Acetaldehyde + Glyceraldehyde 3-phosphate | cytoplasm | 4.1.2.4 | Ochrobactrum_anthropi_FRAF13__.RAST.CDS.2742 | -
Transaldolase | Glyceraldehyde 3-phosphate + Sedoheptulose 7-phosphate <=> D-Erythrose 4-phosphate + D-Fructose 6-phosphate | cytoplasm | 2.2.1.2 | Ochrobactrum_anthropi_FRAF13__.RAST.CDS.4085 | -
Sedoheptulose 1,7-bisphosphate D-glyceraldehyde-3-phosphate-lyase | Sedoheptulose 1,7-bisphosphate <=> Dihydroxyacetone phosphate + D-Erythrose 4-phosphate | cytoplasm | 4.1.2.13 | Ochrobactrum_anthropi_FRAF13__.RAST.CDS.2680 or Ochrobactrum_anthropi_FRAF13__.RAST.CDS.4160 | -
Transketolase | D-Erythrose 4-phosphate + D-xylulose 5-phosphate(2-) <=> D-Fructose 6-phosphate + Glyceraldehyde 3-phosphate | cytoplasm | 2.2.1.1 | Ochrobactrum_anthropi_FRAF13__.RAST.CDS.4165 or Ochrobactrum_anthropi_FRAF13__.RAST.CDS.2682 or Ochrobactrum_anthropi_FRAF13__.RAST.CDS.2788 or Ochrobactrum_anthropi_FRAF13__.RAST.CDS.2787 | -
Transketolase | alpha-D-Ribose 5-phosphate + D-xylulose 5-phosphate(2-) <=> Glyceraldehyde 3-phosphate + Sedoheptulose 7-phosphate | cytoplasm | 2.2.1.1 | Ochrobactrum_anthropi_FRAF13__.RAST.CDS.2682 or Ochrobactrum_anthropi_FRAF13__.RAST.CDS.4165 or Ochrobactrum_anthropi_FRAF13__.RAST.CDS.2788 or Ochrobactrum_anthropi_FRAF13__.RAST.CDS.2787 | -
Phosphogluconate Dehydrogenase | 6-Phospho-D-gluconate + NADP+ => CO2 + NADPH + D-ribulose 5-phosphate(2-) | cytoplasm | 1.1.1.351, 1.1.1.44 | Ochrobactrum_anthropi_FRAF13__.RAST.CDS.3727 | -
Ribulose 5-Phosphate 3-Epimerase | D-ribulose 5-phosphate(2-) <=> D-xylulose 5-phosphate(2-) | cytoplasm | 5.1.3.1 | Ochrobactrum_anthropi_FRAF13__.RAST.CDS.1133 | -
D-Xylulose 5-phosphate D-glyceraldehyde-3-phosphate-lyase | phosphate + D-xylulose 5-phosphate(2-) => Acetyl phosphate + Glyceraldehyde 3-phosphate + H2O | cytoplasm | 4.1.2.22 | Ochrobactrum_anthropi_FRAF13__.RAST.CDS.1447 | -
Ribose-5-Phosphate Isomerase | alpha-D-Ribose 5-phosphate <=> D-ribulose 5-phosphate(2-) | cytoplasm | 5.3.1.6 | Ochrobactrum_anthropi_FRAF13__.RAST.CDS.4448 or Ochrobactrum_anthropi_FRAF13__.RAST.CDS.2193 or Ochrobactrum_anthropi_FRAF13__.RAST.CDS.2679 | -
phosphogluconate dehydrogenase, NAD-dependent | 6-Phospho-D-gluconate + NAD+ => CO2 + NADH + D-ribulose 5-phosphate(2-) | cytoplasm | - | Ochrobactrum_anthropi_FRAF13__.RAST.CDS.3727 | -
Deoxyribokinase | ATP + 2-deoxy-D-ribose => 2-deoxy-D-ribose 5-phosphate(2-) + ADP + H+ | cytoplasm | 2.7.1.15 | Ochrobactrum_anthropi_FRAF13__.RAST.CDS.3481 or Ochrobactrum_anthropi_FRAF13__.RAST.CDS.3594 or Ochrobactrum_anthropi_FRAF13__.RAST.CDS.650 or Ochrobactrum_anthropi_FRAF13__.RAST.CDS.2741 | -
beta-D-Glucose-6-phosphateNADP+ 1-oxoreductase | beta-D-glucose 6-phosphate + NADP+ <=> 6-phospho-D-glucono-1,5-lactone + H+ + NADPH | cytoplasm | 1.1.1.49 | Ochrobactrum_anthropi_FRAF13__.RAST.CDS.2904 | -
6-Phosphogluconolactonase | 6-phospho-D-glucono-1,5-lactone + H2O => 6-Phospho-D-gluconate + H+ | cytoplasm | 3.1.1.31 | Ochrobactrum_anthropi_FRAF13__.RAST.CDS.2903 | -
glucose 6-phosphate dehydrogenase | D-Glucose 6-phosphate + NADP+ => 6-phospho-D-glucono-1,5-lactone + H+ + NADPH | cytoplasm | - | Ochrobactrum_anthropi_FRAF13__.RAST.CDS.2904 | -
Glucose dehydrogenase (ubiquinone-8 as acceptor), periplasmatic | D-glucose [periplasm] + H2O [periplasm] + Ubiquinone-8 [cytoplasm] => D-gluconate [periplasm] + H+ [periplasm] + Ubiquinol-8 [cytoplasm] | several | - | - | -
L-idonate 5-dehydrogenase | 5-Dehydro-D-gluconate + H+ + NADH <=> L-Idonate + NAD+ | cytoplasm | 1.1.1.264 | Ochrobactrum_anthropi_FRAF13__.RAST.CDS.1394 | -
L-indonate 5-dehydrogenase (NADP) | 5-Dehydro-D-gluconate + H+ + NADPH => L-Idonate + NADP+ | cytoplasm | 1.1.1.264 | Ochrobactrum_anthropi_FRAF13__.RAST.CDS.1394 | -
Ribokinase | ATP + D-ribose => ADP + H+ + alpha-D-Ribose 5-phosphate | cytoplasm | 2.7.1.15 | Ochrobactrum_anthropi_FRAF13__.RAST.CDS.2741 or Ochrobactrum_anthropi_FRAF13__.RAST.CDS.3594 or Ochrobactrum_anthropi_FRAF13__.RAST.CDS.650 or Ochrobactrum_anthropi_FRAF13__.RAST.CDS.3481 | -
Phosphoribosylpyrophosphate Synthetase | ATP + alpha-D-Ribose 5-phosphate <=> AMP + H+ + 5-Phospho-alpha-D-ribose 1-diphosphate | cytoplasm | 2.7.6.1 | Ochrobactrum_anthropi_FRAF13__.RAST.CDS.1723 | -
D-Ribulokinase | ATP + D-ribulose => ADP + H+ + D-ribulose 5-phosphate(2-) | cytoplasm | 2.7.1.47 | Ochrobactrum_anthropi_FRAF13__.RAST.CDS.2762 | -
L-ribulokinase (L-ribulose) | ATP + L-Ribulose => ADP + H+ + L-Ribulose 5-phosphate | cytoplasm | 2.7.1.16 | - | -
Xylitol Dehydrogenase (D-Xyulose-Forming) | NAD+ + xylitol <=> H+ + NADH + D-xylulose | cytoplasm | 1.1.1.9 | Ochrobactrum_anthropi_FRAF13__.RAST.CDS.4455 | -
Xylulokinase | ATP + D-xylulose => ADP + H+ + D-xylulose 5-phosphate(2-) | cytoplasm | 2.7.1.17 | Ochrobactrum_anthropi_FRAF13__.RAST.CDS.4451 or Ochrobactrum_anthropi_FRAF13__.RAST.CDS.3932 | -

Subsystem: Pentose phosphate pathway